L-histidine degradation into L-glutamate in Bordetella genomosp. 12

Class: Amino-acid degradation. Proteins placed by automatic annotation (unreviewed entries).

Sub-pathway: L-glutamate from N-formimidoyl-L-glutamate (hydrolase route)
Step 1 of 1: formimidoylglutamase (EC 3.5.3.8). Genes: hutG (CAL22_09885, A0A261VMN8)
  N-formimidoyl-L-glutamate + H2O = formamide + L-glutamate [RHEA:22492]
